N-acetylmuramate degradation in Cedecea neteri

Class: Amino-sugar metabolism. Proteins placed by automatic annotation (unreviewed entries).

Member: N-acetylmuramic acid 6-phosphate etherase (EC 4.2.1.126). Genes: murQ (JT31_15370, A0A089Q101)
  N-acetyl-D-muramate 6-phosphate + H2O = N-acetyl-D-glucosamine 6-phosphate + (R)-lactate [RHEA:26410]
